AMP biosynthesis via salvage pathway in Paragonimus heterotremus

Class: Purine metabolism. Proteins placed by automatic annotation (unreviewed entries).

Sub-pathway: AMP from adenine
Step 1 of 1: adenine phosphoribosyltransferase (EC 2.4.2.7). Genes: PHET_07120 (A0A8J4WGR0)
  AMP + diphosphate = 5-phospho-alpha-D-ribose 1-diphosphate + adenine [RHEA:16609]

Sub-pathway: AMP from adenosine
Step 1 of 1: adenosine kinase (EC 2.7.1.20). Genes: PHET_08042 (A0A8J4SWM7)
  adenosine + ATP = AMP + ADP + H(+) [RHEA:20824]
